Sulfur metabolism - Arvicola amphibius (Eurasian water vole)
KEGG pathway aamp00920
Organism: Arvicola amphibius (Eurasian water vole) (Eukaryotes > Animals > Mammals > Rodents)
Genes are placed on KEGG's reference pathway by orthology. The organism may not use every step.
Class: Metabolism > Energy metabolism

Reactions
  Sulfate <=> Adenylyl sulfate. ATP + Sulfate <=> Diphosphate + Adenylyl sulfate (R00529, EC 2.7.7.4). Catalysed by 3'-phosphoadenosine 5'-phosphosulfate synthase: Papss2 (119800214), Papss1 (119800938).
  Adenylyl sulfate => 3'-Phosphoadenylyl sulfate. ATP + Adenylyl sulfate <=> ADP + 3'-Phosphoadenylyl sulfate (R00509, EC 2.7.1.25). Catalysed by 3'-phosphoadenosine 5'-phosphosulfate synthase: Papss2, Papss1.
  3'-Phosphoadenylyl sulfate => Adenylyl sulfate. 3'-Phosphoadenylyl sulfate + H2O <=> Adenylyl sulfate + Orthophosphate (R00508, EC 3.1.3.7). Catalysed by 3'(2'), 5'-bisphosphate nucleotidase: 119816106, Bpnt1 (119827607); Golgi-resident PAP phosphatase: Bpnt2 (119826526).
  Sulfite => Sulfate. Sulfite + Oxygen + H2O <=> Sulfate + Hydrogen peroxide (R00533, EC 1.8.3.1). Catalysed by sulfite oxidase: Suox (119803404).
  Hydrogen sulfide => S-Sulfanylglutathione. Hydrogen sulfide + Glutathione + Quinone <=> S-Sulfanylglutathione + Hydroquinone (R11929, EC 1.8.5.8). Catalysed by eukaryotic sulfide quinone oxidoreductase: Sqor (119815501).
  S-Sulfanylglutathione => Sulfite. S-Sulfanylglutathione + Oxygen + H2O <=> Glutathione + Sulfite (R08678, EC 1.13.11.18). Catalysed by sulfur dioxygenase: Ethe1 (119822017).
  Methanethiol => Hydrogen sulfide. Methanethiol + Oxygen + H2O <=> Hydrogen sulfide + Formaldehyde + Hydrogen peroxide (R01851, EC 1.8.3.4). Catalysed by methanethiol oxidase: 119800919, 119801192.
  Thiosulfate => Sulfite. Thiosulfate + Cyanide ion <=> Sulfite + Thiocyanate (R01931, EC 2.8.1.1). Catalysed by thiosulfate/3-mercaptopyruvate sulfurtransferase: Tst (119823386), Mpst (119823572).
